L-homocysteine biosynthesis in Methylocystis parvus

Class: Amino-acid biosynthesis. Proteins placed by automatic annotation (unreviewed entries).

Sub-pathway: L-homocysteine from S-adenosyl-L-homocysteine
Step 1 of 1: adenosylhomocysteinase (EC 3.13.2.1). Genes: ahcY (F7D14_00655, A0A6B8LUW0)
  S-adenosyl-L-homocysteine + H2O = L-homocysteine + adenosine [RHEA:21708]
